Organism: Solanum lycopersicum
Source: MapMan bin assignment (MapMan store resource 539)

Genes assigned to this bin (1):
- Solyc03g117530

MapMan bin: DNA damage response > DNA damage sensing and signalling > ATR pathway > 9-1-1 DNA damage sensor complex > component HUS1
Identifier: 14.1.2.1.3
Parent bin: DNA damage response > DNA damage sensing and signalling > ATR pathway > 9-1-1 DNA damage sensor complex
